Tryptophan metabolism in Leptotrichia wadei F0279
Subsystem of AGORA2 Leptotrichia wadei F0279, a genome-scale metabolic model of Leptotrichia wadei F0279, version 2.01. It holds 8 reactions and 6 genes.
Reactions are grouped by the subsystem they have in other AGORA2 strains.

1. anthranilate synthase, EC 4.1.3.27
   chorismate + L-glutamine => anthranilate + L-glutamate + H+ + Pyruvate  (cytoplasm)
   Genes: HMPREF9015_RS05175 and HMPREF9015_RS05170
   MetaNetX MNXR32743

2. anthranilate phosphoribosyltransferase, EC 2.4.2.18
   anthranilate + 5-Phospho-alpha-D-ribose 1-diphosphate => Diphosphate + N-(5-Phospho-D-ribosyl)anthranilate  (cytoplasm)
   Genes: HMPREF9015_RS05170
   MetaNetX MNXR68365

3. phosphoribosylanthranilate isomerase, EC 5.3.1.24
   N-(5-Phospho-D-ribosyl)anthranilate <=> 1-(2-Carboxyphenylamino)-1-deoxy-D-ribulose 5-phosphate  (cytoplasm)
   Genes: HMPREF9015_RS05155
   MetaNetX MNXR4422

4. indole-3-glycerol-phosphate synthase, EC 4.1.1.48
   1-(2-Carboxyphenylamino)-1-deoxy-D-ribulose 5-phosphate + H+ => C-(3-Indolyl)-glycerol 3-phosphate + CO2 + H2O  (cytoplasm)
   Genes: HMPREF9015_RS05160
   MetaNetX MNXR3091

5. tryptophan synthase (indoleglycerol phosphate), EC 4.2.1.20
   C-(3-Indolyl)-glycerol 3-phosphate + L-serine => Glyceraldehyde 3-phosphate + H2O + L-tryptophan  (cytoplasm)
   Genes: HMPREF9015_RS05150 and HMPREF9015_RS05145
   MetaNetX MNXR7565

6. (1S,2R)-1-C-(indol-3-yl)glycerol 3-phosphate, EC 4.2.1.20
   C-(3-Indolyl)-glycerol 3-phosphate <=> Glyceraldehyde 3-phosphate + Indole  (cytoplasm)
   Genes: HMPREF9015_RS05150 and HMPREF9015_RS05145
   MetaNetX MNXR9546

7. tryptophan synthase (indole), EC 4.2.1.122, 4.2.1.20
   Indole + L-serine => H2O + L-tryptophan  (cytoplasm)
   Genes: HMPREF9015_RS05145 and HMPREF9015_RS05150

8. anthranilate synthase 2, EC 4.1.3.27
   chorismate + Ammonium => anthranilate + H2O + H+ + Pyruvate  (cytoplasm)
   Genes: HMPREF9015_RS05170 and HMPREF9015_RS05175
   MetaNetX MNXR81688